AGORA2 Corynebacterium phoceense DSM 100570: Starch and sucrose metabolism
Organism: Corynebacterium phoceense DSM 100570
14 reactions and 5 genes.

1. beta-fructofuranosidase, EC 3.2.1.26
   H2O + Sucrose 6-phosphate -> D-Fructose + D-Glucose 6-phosphate  (cytosol)

2. alpha,alpha-trehalose-phosphate synthase (UDP-forming), EC 2.4.1.15
   D-Glucose 6-phosphate + UDPglucose -> H+ + alpha,alpha-Trehalose 6-phosphate + UDP  (cytosol)
   Genes: BN9444_RS01850

3. trehalose-phosphatase, EC 3.1.3.12
   H2O + alpha,alpha-Trehalose 6-phosphate -> phosphate + Trehalose  (cytosol)
   Genes: otsB

4. maltose trehalose isomerase, EC 5.4.99.16
   Trehalose <-> Maltose  (cytosol)
   Genes: treS

5. Amylomaltase (maltotriose), EC 2.4.1.25
   Maltose + maltotriose -> D-glucose + Maltotetraose  (cytosol)
   Genes: malQ

6. Maltose phosphorylase, EC 2.4.1.8
   Maltose + phosphate <-> beta D-Glucose 1-phosphate + D-glucose  (cytosol)
   Genes: BN9444_RS10685

7. Amylomaltase (maltotetraose), EC 2.4.1.25
   Maltose + Maltotetraose -> D-glucose + maltopentaose  (cytosol)
   Genes: malQ

8. Amylomaltase (maltopentaose), EC 2.4.1.25
   Maltose + maltopentaose -> D-glucose + Maltohexaose  (cytosol)
   Genes: malQ

9. Amylomaltase (maltohexaose), EC 2.4.1.25
   Maltose + Maltohexaose -> D-glucose + maltoheptaose  (cytosol)
   Genes: malQ

10. Maltodextrin phosphorylase (maltohexaose), EC 2.4.1.1
   Maltohexaose + phosphate <-> D-Glucose 1-phosphate + maltopentaose  (cytosol)
   Genes: BN9444_RS10685

11. Maltodextrin phosphorylase (maltopentaose), EC 2.4.1.1
   maltopentaose + phosphate <-> D-Glucose 1-phosphate + Maltotetraose  (cytosol)
   Genes: BN9444_RS10685

12. maltodextrin phosphorylase
   Maltotetraose + phosphate -> D-Glucose 1-phosphate + maltotriose  (cytosol)
   Genes: BN9444_RS10685

13. glycogen phosphorylase
   Glycogen + phosphate -> D-Glucose 1-phosphate  (cytosol)
   Genes: BN9444_RS10685

14. maltose-6-phosphate hydrolase, EC 3.2.1.122
   H2O + Maltose 6-phosphate -> D-Glucose 6-phosphate + D-glucose  (cytosol)

Genes: malQ, BN9444_RS10685, treS, otsB, BN9444_RS01850